Regulon: Tp1g41870 targets
Species: Thellungiella parvula
Database: PlantRegMap
Method: promoter motif matches that lie in conserved elements or pass the FunTFBS conservation filter

Targets with a functional binding site (FunTFBS) (25):
Tp1g04710, Tp1g07380, Tp1g12740, Tp2g09410, Tp2g15840, Tp2g16930, Tp2g30710, Tp3g13620, Tp3g17560, Tp3g19380, Tp4g02420, Tp4g16800, Tp4g25680, Tp5g02810, Tp5g02900, Tp5g14930, Tp5g15910, Tp5g30810, Tp6g15400, Tp6g18530, Tp6g34140, Tp7g21730, Tp7g23600, Tp7g24750, Tp7g30930

Targets with a motif in a conserved element (71):
Tp1g08340, Tp1g10180, Tp1g17520, Tp1g24720, Tp1g25460, Tp1g36810, Tp2g07450, Tp2g09340, Tp2g09610, Tp2g10000, Tp2g12740, Tp2g13100, Tp2g16630, Tp2g19100, Tp2g19200, Tp2g19700, Tp2g21680, Tp2g22220, Tp2g25430, Tp2g26070, Tp3g02100, Tp3g06010, Tp3g06970, Tp3g08590, Tp3g08740,
Tp3g08750, Tp3g10210, Tp3g10680, Tp3g11190, Tp3g11590, Tp3g16600, Tp3g17430, Tp3g22230, Tp3g30600, Tp3g31620, Tp3g32910, Tp4g12830, Tp4g12950, Tp4g14600, Tp4g15070, Tp4g16230, Tp4g17670, Tp4g17700, Tp5g04250, Tp5g07940, Tp5g10870, Tp5g13390, Tp5g28270, Tp5g29920, Tp5g31910,
Tp5g34710, Tp6g00600, Tp6g05380, Tp6g15360, Tp6g18430, Tp6g18890, Tp6g19730, Tp6g24810, Tp6g25480, Tp6g26040, Tp6g27180, Tp6g28480, Tp6g33980, Tp6g36070, Tp6g40460, Tp7g01920, Tp7g16080, Tp7g21490, Tp7g24940, Tp7g25560, Tp7g30030
